Organism: Lotus japonicus
Source: MapMan bin assignment (MapMan store resource 543)

Genes assigned to this bin (3):
- lotjagi4g1v0420700
- lotjagi5g1v0217100
- lotjagi6g1v0305200

MapMan bin: Lipid metabolism > fatty acid metabolism > plastidial fatty acid synthase (ptFAS) system > acyl carrier protein (ptACP)
Identifier: 5.1.4.1
Parent bin: Lipid metabolism > fatty acid metabolism > plastidial fatty acid synthase (ptFAS) system
